A KEGG organism pathway
Organism: Caloenas nicobarica (Nicobar pigeon) (Eukaryotes > Animals > Birds > other Neoaves)
The steps and any description are KEGG's general ones. This genome's genes are matched to them by orthology.
Only part of this genome's gene assignments is listed here.

Genes:
* 135998612: 18S ribosomal RNA [K01979]
* 136002683: 18S ribosomal RNA [K01979]
* 136002745: 18S ribosomal RNA [K01979]
* 136002747: 18S ribosomal RNA [K01979]
* 136002753: 18S ribosomal RNA [K01979]
* 135998660: 5.8S ribosomal RNA [K01986]
* 136002744: 5.8S ribosomal RNA [K01986]
* 136002908: 5.8S ribosomal RNA [K01986]
* MRPL1 (135988361): large subunit ribosomal protein L1 [K02863]
* MRPL10 (135998110): large subunit ribosomal protein L10 [K02864]
* RPL10A (135997175): large subunit ribosomal protein L10Ae [K02865]
* MRPL11 (136000327): large subunit ribosomal protein L11 [K02867]
* RPL11 (135997751): large subunit ribosomal protein L11e [K02868]
* RPL12 (135996458): large subunit ribosomal protein L12e [K02870]
* RPL13A (136002778): large subunit ribosomal protein L13Ae [K02872]
* RPL13 (135991971): large subunit ribosomal protein L13e [K02873]
* MRPL14 (135987124): large subunit ribosomal protein L14 [K02874]
* RPL14 (135985290): large subunit ribosomal protein L14e [K02875]
* MRPL15 (135986152): large subunit ribosomal protein L15 [K02876]
* RPL15 (135985202): large subunit ribosomal protein L15e [K02877]
* MRPL16 (135989424): large subunit ribosomal protein L16 [K02878]
* MRPL17 (136001992): large subunit ribosomal protein L17 [K02879]
* MRPL18 (135987230): large subunit ribosomal protein L18 [K02881]
* RPL18A (135996171): large subunit ribosomal protein L18Ae [K02882]
* RPL18 (136002813): large subunit ribosomal protein L18e [K02883]
* RPL19 (135998019): large subunit ribosomal protein L19e [K02885]
* MRPL20 (135997496): large subunit ribosomal protein L20 [K02887]
* MRPL21 (135989210): large subunit ribosomal protein L21 [K02888]
* RPL21 (135993491): large subunit ribosomal protein L21e [K02889]
* MRPL22 (135994101): large subunit ribosomal protein L22 [K02890]
* RPL22L1 (135991451): large subunit ribosomal protein L22e [K02891]
* RPL22 (135997318): large subunit ribosomal protein L22e [K02891]
* MRPL23 (135989482): large subunit ribosomal protein L23 [K02892]
* RPL23A (135995654): large subunit ribosomal protein L23Ae [K02893]
* RPL23 (135998032): large subunit ribosomal protein L23e [K02894]
* MRPL24 (135999982): large subunit ribosomal protein L24 [K02895]
* RSL24D1 (135992569): large subunit ribosomal protein L24e [K02896]
* RPL24 (135997560): large subunit ribosomal protein L24e [K02896]
* RPL26L1 (135993842): large subunit ribosomal protein L26e [K02898]
* MRPL27 (135996221): large subunit ribosomal protein L27 [K02899]
* RPL27A (135989391): large subunit ribosomal protein L27Ae [K02900]
* RPL27 (135997932): large subunit ribosomal protein L27e [K02901]
* MRPL28 (135994400): large subunit ribosomal protein L28 [K02902]
* RPL29 (135993113): large subunit ribosomal protein L29e [K02905]
* MRPL3 (135984774): large subunit ribosomal protein L3 [K02906]
* MRPL30 (136002515): large subunit ribosomal protein L30 [K02907]
* RPL30 (135985618): large subunit ribosomal protein L30e [K02908]
* RPL31 (135986554): large subunit ribosomal protein L31e [K02910]
* MRPL32 (135985953): large subunit ribosomal protein L32 [K02911]
* RPL32 (135992867): large subunit ribosomal protein L32e [K02912]
* MRPL33 (135986455): large subunit ribosomal protein L33 [K02913]
* MRPL34 (135999180): large subunit ribosomal protein L34 [K02914]
* RPL34 (135988258): large subunit ribosomal protein L34e [K02915]
* MRPL35 (135988460): large subunit ribosomal protein L35 [K02916]
* RPL35A (135991522): large subunit ribosomal protein L35Ae [K02917]
* RPL35 (135996575): large subunit ribosomal protein L35e [K02918]
* MRPL36 (135986173): large subunit ribosomal protein L36 [K02919]
* RPL36 (135998980): large subunit ribosomal protein L36e [K02920]
* RPL37A (135990343): large subunit ribosomal protein L37Ae [K02921]
* RPL37 (136001697): large subunit ribosomal protein L37e [K02922]
* RPL38 (135996329): large subunit ribosomal protein L38e [K02923]
* 135989824: large subunit ribosomal protein L39e [K02924]
* RPL39 (135993350): large subunit ribosomal protein L39e [K02924]
* RPL3 (135992105): large subunit ribosomal protein L3e [K02925]
* RPL3L (135994386): large subunit ribosomal protein L3e [K02925]
* UBA52 (135999070): ubiquitin-large subunit ribosomal protein L40e [K02927]
* RPL36A (135993290): large subunit ribosomal protein L44e [K02929]
* RPL4 (135992601): large subunit ribosomal protein L4e [K02930]
* RPL6 (135995134): large subunit ribosomal protein L6e [K02934]
* MRPL12 (135996149): large subunit ribosomal protein L7/L12 [K02935]
* RPL7A (135996691): large subunit ribosomal protein L7Ae [K02936]
* RPL7 (135985620): large subunit ribosomal protein L7e [K02937]
* RPL8 (135990031): large subunit ribosomal protein L8e [K02938]
* MRPL9 (136000160): large subunit ribosomal protein L9 [K02939]
* RPL9 (135988046): large subunit ribosomal protein L9e [K02940]
* RPLP0 (135995330): large subunit ribosomal protein LP0 [K02941]
* RPLP1 (135984821): large subunit ribosomal protein LP1 [K02942]
* RPLP2 (135989728): large subunit ribosomal protein LP2 [K02943]
* RPS10 (135996956): small subunit ribosomal protein S10e [K02947]
* MRPS11 (135992618): small subunit ribosomal protein S11 [K02948]
* RPS11 (135991049): small subunit ribosomal protein S11e [K02949]
* MRPS12 (136001133): small subunit ribosomal protein S12 [K02950]
* RPS12 (135987212): small subunit ribosomal protein S12e [K02951]
* RPS13 (135989225): small subunit ribosomal protein S13e [K02953]
* MRPS14 (135996777): small subunit ribosomal protein S14 [K02954]
* RPS14 (135993897): small subunit ribosomal protein S14e [K02955]
* MRPS15 (135997653): small subunit ribosomal protein S15 [K02956]
* RPS15A (135994354): small subunit ribosomal protein S15Ae [K02957]
* RPS15 (135999124): small subunit ribosomal protein S15e [K02958]
* MRPS16 (135997527): small subunit ribosomal protein S16 [K02959]
* RPS16 (135995266): small subunit ribosomal protein S16e [K02960]
* MRPS17 (135995571): small subunit ribosomal protein S17 [K02961]
* RPS17 (135992683): small subunit ribosomal protein S17e [K02962]
* MRPS18A (135986820): small subunit ribosomal protein S18 [K02963]
* MRPS18C (135988147): small subunit ribosomal protein S18 [K02963]
* RPS18 (136000843): small subunit ribosomal protein S18e [K02964]
* 136000717: small subunit ribosomal protein S19e [K02966]
* RPS19 (136000789): small subunit ribosomal protein S19e [K02966]
* MRPS2 (135996544): small subunit ribosomal protein S2 [K02967]
* RPS20 (135985244): small subunit ribosomal protein S20e [K02969]
* MRPS21 (136000055): small subunit ribosomal protein S21 [K02970]
* RPS21 (135994846): small subunit ribosomal protein S21e [K02971]
* RPS23 (136001829): small subunit ribosomal protein S23e [K02973]
* RPS24 (135990674): small subunit ribosomal protein S24e [K02974]
* RPS26 (136000460): small subunit ribosomal protein S26e [K02976]
* RPS27A (135986838): ubiquitin-small subunit ribosomal protein S27Ae [K02977]
* RPS27L (135992350): small subunit ribosomal protein S27e [K02978]
* RPS27 (136000233): small subunit ribosomal protein S27e [K02978]
* RPS28 (135998969): small subunit ribosomal protein S28e [K02979]
* RPS29 (135989654): small subunit ribosomal protein S29e [K02980]
* RPS2 (135994387): small subunit ribosomal protein S2e [K02981]
* FAU (136000319): small subunit ribosomal protein S30e [K02983]
* RPS3A (135988012): small subunit ribosomal protein S3Ae [K02984]
* RPS3 (135994113): small ribosomal subunit protein uS3 [K02985]
* RPS4X (135993546): small subunit ribosomal protein S4e [K02987]
* MRPS5 (135987555): small subunit ribosomal protein S5 [K02988]
* RPS5 (136000841): small subunit ribosomal protein S5e [K02989]
* RPS6 (136002601): small subunit ribosomal protein S6e [K02991]
* MRPS7 (135996232): small subunit ribosomal protein S7 [K02992]
* RPS7 (135987717): small subunit ribosomal protein S7e [K02993]
* RPS8 (136001724): small subunit ribosomal protein S8e [K02995]
* MRPS9 (135991447): small subunit ribosomal protein S9 [K02996]
* RPS9 (136001241): small subunit ribosomal protein S9e [K02997]
* RPSA (135985714): small subunit ribosomal protein SAe [K02998]
* RACK1 (136000829): guanine nucleotide-binding protein subunit beta-2-like 1 protein [K14753]
* AURKAIP1 (135997455): aurora kinase A-interacting protein (small subunit ribosomal protein S38) [K16830]
* MRPS22 (135991330): small subunit ribosomal protein S22 [K17401]
* MRPS23 (135995480): small subunit ribosomal protein S23 [K17402]
* MRPS24 (135998521): small subunit ribosomal protein S24 [K17403]
* MRPS25 (135992968): small subunit ribosomal protein S25 [K17404]
* MRPS26 (135988370): small subunit ribosomal protein S26 [K17405]
* MRPS27 (136001578): small subunit ribosomal protein S27 [K17406]
* DAP3 (136000061): small subunit ribosomal protein S29 [K17408]
* MRPS30 (136001889): small subunit ribosomal protein S30 [K17409]
* MRPS31 (136003025): small subunit ribosomal protein S31 [K17410]
* MRPS33 (135997404): small subunit ribosomal protein S33 [K17411]
* MRPS34 (135994341): small subunit ribosomal protein S34 [K17412]
* MRPS35 (136000948): small subunit ribosomal protein S35 [K17413]
* KGD4 (136002570): small subunit ribosomal protein S36 [K17414]
* MRPL37 (136001647): large subunit ribosomal protein L37 [K17418]
* MRPL38 (135996116): large subunit ribosomal protein L38 [K17419]
* 135996187: large subunit ribosomal protein L38 [K17419]
* MRPL39 (135994269): large subunit ribosomal protein L39 [K17420]
* MRPL41 (135996561): large subunit ribosomal protein L41 [K17422]
* MRPL42 (135984864): large subunit ribosomal protein L42 [K17423]
* MRPL43 (135990977): large subunit ribosomal protein L43 [K17424]
* MRPL44 (135991561): large subunit ribosomal protein L44 [K17425; EC 3.1.26.-]
* MRPL46 (135992625): large subunit ribosomal protein L46 [K17427]
* 135988477: large subunit ribosomal protein L47 [K17428]
* MRPL47 (135991754): large subunit ribosomal protein L47 [K17428]
* MRPL49 (136000361): large subunit ribosomal protein L49 [K17430]
* MRPL50 (136002249): large subunit ribosomal protein L50 [K17431]
* MRPL51 (135996623): large subunit ribosomal protein L51 [K17432]
* MRPL54 (135999250): large subunit ribosomal protein L54 [K17435]
* MRPL55 (135985308): large subunit ribosomal protein L55 [K17436]
* PTCD3 (135988054): pentatricopeptide repeat domain-containing protein 3 (small subunit ribosomal protein S39) [K17659]

This pathway is Ribosome - Caloenas nicobarica (Nicobar pigeon).
KEGG pathway cnic03010
Class: Genetic Information Processing > Translation
